Organism: Triticum urartu
Source: WheataCyc enzyme list, placed on PMN pathways by enzyme name (computationally predicted pathway/genome database)

Reaction steps:
1. quercetin + 3'-phosphoadenylyl-sulfate => H+ + adenosine 3',5'-bisphosphate + quercetin 3-sulfate (EC 2.8.2.25)
   enzyme: quercetin 3-sulfotransferase, encoded by TuG1812G0600000303.01, TuG1812G0700002160.01, TuG1812G0700002632.01, TuG1812G0600000984.01, TuG1812G0200005804.01, TuG1812G0200005811.01, TuG1812G0600001158.01, TuG1812G0700005900.01, TuG1812G0200000162.01, TuG1812S0000803300.01, TuG1812G0500003757.01, TuG1812G0200000502.01, TuG1812U0000251600.01, TuG1812U0000272800.01, TuG1812G0100000347.01, TuG1812G0700000076.01, TuG1812G0300004239.01, TuG1812G0100002916.01
2. quercetin 3-sulfate + 3'-phosphoadenylyl-sulfate => adenosine 3',5'-bisphosphate + H+ + quercetin-3,3'-bissulfate (EC 2.8.2.26)
   no enzyme is linked to this step in the database
3. quercetin-3,3'-bissulfate + 3'-phosphoadenylyl-sulfate => adenosine 3',5'-bisphosphate + quercetin 3,3',7-trissulfate (EC 2.8.2.28)
   no enzyme is linked to this step in the database
4. quercetin 3,3',7-trissulfate + 3'-phosphoadenylyl-sulfate => adenosine 3',5'-bisphosphate + H+ + quercetin 3, 3', 4', 7-tetrasulfate
   no enzyme is linked to this step in the database
5. quercetin 3-sulfate + 3'-phosphoadenylyl-sulfate => adenosine 3',5'-bisphosphate + H+ + quercetin-3,4'-bissulfate (EC 2.8.2.27)
   enzyme: quercetin 3-sulfate 4'-sulfotransferase, encoded by TuG1812S0000803300.01, TuG1812G0200001878.01, TuG1812G0100000568.01
   follows step 1
6. quercetin-3,4'-bissulfate + 3'-phosphoadenylyl-sulfate => adenosine 3',5'-bisphosphate + quercetin 3, 4', 7-trisulfate
   no enzyme is linked to this step in the database
7. quercetin 3, 4', 7-trisulfate + 3'-phosphoadenylyl-sulfate => adenosine 3',5'-bisphosphate + H+ + quercetin 3, 3', 4', 7-tetrasulfate
   no enzyme is linked to this step in the database
8. S-adenosyl-L-methionine + quercetin => H+ + isorhamnetin + S-adenosyl-L-homocysteine (EC 2.1.1.42)
   no enzyme is linked to this step in the database
9. isorhamnetin + 3'-phosphoadenylyl-sulfate => adenosine 3',5'-bisphosphate + H+ + isorhamnetin 3-sulfate
   no enzyme is linked to this step in the database
10. isorhamnetin 3-sulfate + 3'-phosphoadenylyl-sulfate => H+ + adenosine 3',5'-bisphosphate + isorhamnetin 3, 4'-bisulfate
   no enzyme is linked to this step in the database

Genes (20): TuG1812G0600000303.01, TuG1812G0700002160.01, TuG1812G0700002632.01, TuG1812G0600000984.01, TuG1812G0200005804.01, TuG1812G0200005811.01, TuG1812G0600001158.01, TuG1812G0700005900.01, TuG1812G0200000162.01, TuG1812S0000803300.01, TuG1812G0500003757.01, TuG1812G0200000502.01, TuG1812U0000251600.01, TuG1812U0000272800.01, TuG1812G0100000347.01, TuG1812G0700000076.01, TuG1812G0300004239.01, TuG1812G0100002916.01, TuG1812G0200001878.01, TuG1812G0100000568.01

The pathway described above is: quercetin sulfate biosynthesis

Identifier: PWY-6199
Synonyms: quercetin sulphate biosynthesis
Pathway class: Flavonol Biosynthesis
Linked pathways: quercetin -> flavonol biosynthesis -> quercetin glycoside biosynthesis (Arabidopsis) -> methylquercetin biosynthesis
Evidence in the reference record: experimental
References: PMID 17095238, 1309801, 1741382, 16666908

Summary (from the reference record of this pathway):
Flavonoids are a class of plant secondary metabolites widely distributed in the plant kingdom. Over 10,000 flavonoids have been described in the literature [PMID 17587669]. They display important functions as attractants for pollinators, protective agents against UV light and various pathogens, antibiotics, and signal molecules involved in symbiosis with Rhizobia. Apart from their biological functions, they are also known for their antioxidant and anticancer and other bioactivities in humans. Flavonoids are usually found as water-soluble glycosides. However, the occurrence of methoxylated, acylated or sulfated derivatives of flavonoids have also been reported in plants. The presence of over 80 different flavonoids sulfates has been reported from various plant species. Enzymatic sulfonation of flavonoids is catalyzed by a family of sulfotransferases (STs) that transfer the sulfonate group of 3'-phosphoadenylyl-sulfate to the hydroxyl group of a flavonoid to produce a sulfate flavonoid ester.
